Organism: Pseudodesulfovibrio mercurii. Proteins placed by automatic annotation (unreviewed entries).

Other members. Genes: acpP (DND132_1655, F0JF61)

Pathway: KDO(2)-lipid A biosynthesis (glycolipid biosynthesis) in Pseudodesulfovibrio mercurii.
